A KEGG organism pathway
Organism: Runella slithyformis (Prokaryotes > Bacteria > Bacteroidota > Runella)
The steps and any description are KEGG's general ones. This genome's genes are matched to them by orthology.

[Reactions]
* Homogentisate => 4-Maleylacetoacetate. Homogentisate + Oxygen <=> 4-Maleylacetoacetate (R02519, EC 1.13.11.5). Catalysed by homogentisate 1,2-dioxygenase: Runsl_2931.
* 4-Fumarylacetoacetate => Fumarate + Acetoacetate. Acetoacetate + Fumarate <=> 4-Fumarylacetoacetate + H2O (R01364, EC 3.7.1.2). Catalysed by fumarylacetoacetase: Runsl_2932.
* Phenylacetonitrile => Phenylacetic acid. Phenylacetonitrile + 2 H2O <=> Phenylacetic acid + Ammonia (R07855, EC 3.5.5.1). Catalysed by nitrilase: Runsl_5495.

The pathway described above: Styrene degradation - Runella slithyformis
KEGG pathway rsi00643
Class: Metabolism > Xenobiotics biodegradation and metabolism
